Cellular respiration > glycolysis
Zea mays, MapMan bin assignment (MapMan store resource 537)

Identifier: 2.1
Parent bin: Cellular respiration
Child terms with annotated genes: Cellular respiration > glycolysis > cytosolic glycolysis (34); Cellular respiration > glycolysis > methylglyoxal degradation (9)

Cellular respiration > glycolysis > cytosolic glycolysis (34):
- LOC100191851 (uncharacterized LOC100191851)
- LOC100037774 (uncharacterized LOC100037774)
- LOC100282190 (uncharacterized LOC100282190)
- LOC100281585 (6-phosphofructokinase 2)
- LOC100272481 (triosephosphate isomerase, cytosolic)
- LOC100274515 (uncharacterized LOC100274515)
- LOC542367 (GADPH (AA 1-337))
- LOC100194114 (uncharacterized LOC100194114)
- LOC100273186 (uncharacterized LOC100273186)
- LOC542177 (PK protein)
- LOC100280449 (Pyrophosphate--fructose 6-phosphate 1-phosphotransferase subunit alpha 2)
- LOC100284373 (glycerolphosphate mutase)
- LOC100280823 (triosephosphate isomerase, cytosolic)
- LOC103630633 (ATP-dependent 6-phosphofructokinase 6)
- LOC100272913 (fructose-bisphosphate aldolase cytoplasmic isozyme)
- LOC542261 (aldolase 1)
- LOC100193340 (uncharacterized LOC100193340)
- LOC100281464 (6-phosphofructokinase)
- LOC100285548 (6-phosphofructokinase)
- LOC103629493 (ATP-dependent 6-phosphofructokinase 7)
- LOC100192478 (uncharacterized LOC100192478)
- LOC100382182 (ppi-phosphofructokinase)
- LOC100502326 (enolase)
- LOC100274579 (Phosphoglycerate kinase)
- LOC100280403 (Phosphoglycerate mutase-like protein AT74H)
- LOC103630144 (ATP-dependent 6-phosphofructokinase 6)
- LOC542333 (cytosolic glyceroldehyde-3-phosphate dehydrogenase GAPC3)
- LOC103632535 (pyrophosphate--fructose 6-phosphate 1-phosphotransferase subunit alpha)
- LOC542583 (glyceraldehyde-3-phosphate deHaseN1)
- LOC100283899 (pyruvate kinase, cytosolic isozyme)
- LOC100281688 (6-phosphofructokinase 2)
- LOC101027252 (pyrophosphate--fructose 6-phosphate 1-phosphotransferase subunit alpha)
- LOC542718 (cytosolic glyceroldehyde-3-phosphate dehydrogenase GAPC2)
- LOC100283452 (pyruvate kinase, cytosolic isozyme)

Cellular respiration > glycolysis > methylglyoxal degradation (9):
LOC100280536, LOC100216606, LOC103626912, LOC100280481, LOC100275430, LOC542115, LOC100281139, LOC100193826, LOC100191237
